L-valine biosynthesis in Neolewinella marina

Class: Amino-acid biosynthesis. Proteins placed by automatic annotation (unreviewed entries).

Sub-pathway: L-valine from pyruvate
Step 1 of 4: acetolactate synthase (EC 2.2.1.6). Genes: ilvN (CGL56_00985, A0A2G0CI51), ilvB (CGL56_00990, A0A2G0CI59)
  2 pyruvate + H(+) = (2S)-2-acetolactate + CO2 [RHEA:25249]
Step 3 of 4: dihydroxy-acid dehydratase (EC 4.2.1.9). Genes: ilvD (CGL56_00995, A0A2G0CI93)
  (2R)-2,3-dihydroxy-3-methylbutanoate = 3-methyl-2-oxobutanoate + H2O [RHEA:24809]
  (2R,3R)-2,3-dihydroxy-3-methylpentanoate = (S)-3-methyl-2-oxopentanoate + H2O [RHEA:27694]
Step 4 of 4: branched-chain-amino-acid transaminase (EC 2.6.1.42). Genes: CGL56_05660 (A0A2G0CGA4)
  L-leucine + 2-oxoglutarate = 4-methyl-2-oxopentanoate + L-glutamate [RHEA:18321]
  L-valine + 2-oxoglutarate = 3-methyl-2-oxobutanoate + L-glutamate [RHEA:24813]
  L-isoleucine + 2-oxoglutarate = (S)-3-methyl-2-oxopentanoate + L-glutamate [RHEA:24801]

Not placed at a step:
Other members. Genes: ilvC (CGL56_10040, A0A2G0CFN8)
